MapMan bin: Protein homeostasis > ubiquitin-proteasome system > N-degron pathways > Pro/N-degron pathway
Species: Erigeron canadensis
Database: MapMan bin assignment (PLAZA 5.0)
Identifier: 19.2.1.3
Parent bin: Protein homeostasis > ubiquitin-proteasome system > N-degron pathways
Child terms with annotated genes: Protein homeostasis > ubiquitin-proteasome system > N-degron pathways > Pro/N-degron pathway > GID ubiquitination complex (17)

Protein homeostasis > ubiquitin-proteasome system > N-degron pathways > Pro/N-degron pathway > GID ubiquitination complex (17):
- ECA232G1353
- ECA232G1460
- ECA233G3423
- ECA234G4246
- ECA236G3980
- ECA238G1953
- ECA238G2774
- ECA240G1374
- ECA240G2339
- ECA246G2154
- ECA246G2442
- ECA246G5089
- ECA247G0244
- ECA247G1163
- ECA247G1339
- ECA247G3845
- ECA248G2752
